# External stimuli response > carbon dioxide > sensing and signalling

Organism: Manihot esculenta
Source: MapMan bin assignment (MapMan store resource 540)

External stimuli response > carbon dioxide > sensing and signalling > bicarbonate signal transducer (RHC1) (1):
- LOC110609527 (protein DETOXIFICATION 56)

External stimuli response > carbon dioxide > sensing and signalling > signal transducer kinase (HT1) (1):
LOC110603758

External stimuli response > carbon dioxide > sensing and signalling > signal transducer kinase (OST1) (4):
LOC110600751, LOC110605352, LOC110628118, LOC110629381

External stimuli response > carbon dioxide > sensing and signalling > signal transducer kinase (CBC) (4):
- LOC110617672 (serine/threonine-protein kinase STY13)
- LOC110601517 (serine/threonine-protein kinase STY13)
- LOC110599939 (serine/threonine-protein kinase STY13)
- LOC110604747 (serine/threonine-protein kinase STY13)

Identifier: 26.2.1
Parent bin: External stimuli response > carbon dioxide
Child terms with annotated genes: External stimuli response > carbon dioxide > sensing and signalling > bicarbonate signal transducer (RHC1) (1); External stimuli response > carbon dioxide > sensing and signalling > signal transducer kinase (HT1) (1); External stimuli response > carbon dioxide > sensing and signalling > signal transducer kinase (OST1) (4); External stimuli response > carbon dioxide > sensing and signalling > signal transducer kinase (CBC) (4)
